Ribosome biogenesis in eukaryotes - Janibacter cremeus
KEGG pathway jcr03008
Organism: Janibacter cremeus (Prokaryotes > Bacteria > Actinomycetota > Janibacter)
The steps and any description are KEGG's general ones. This genome's genes are matched to them by orthology.
Only part of this genome's gene assignments is listed here.
Class: Genetic Information Processing > Translation

Ribosomes are the cellular factories responsible for making proteins. In eukaryotes, ribosome biogenesis involves the production and correct assembly of four rRNAs and about 80 ribosomal proteins. It requires hundreds of factors not present in the mature particle. In the absence of these proteins, ribosome biogenesis is stalled and cell growth is terminated even under optimal growth conditions. The primary pre-rRNA transcript is assembled into the 90S pre-ribosome, which contains both 40S and 60S assembly factors. Within this complex, the pre-rRNA is cleaved. pre-60S ribosomes are subjected to several sequential processing steps in the nucleoplasm involving numerous assembly intermediates before it is exported to the cytoplasm and matured into the 60S ribosomal subunit. The pre-40S ribosome is matured to the small ribosomal subunit in the cytoplasm by cleavage.

## Genes
- rnc (O9K63_01295): ribonuclease III [K03685; EC 3.1.26.3]
- orn (O9K63_07170): oligoribonuclease [K13288; EC 3.1.-.-]
